MapMan bin: Cell wall organisation > hemicellulose > mixed-linked glucan > D-glucan synthase (CSLF)
Species: Zea mays
Database: MapMan bin assignment (MapMan store resource 537)
Identifier: 21.2.4.1
Parent bin: Cell wall organisation > hemicellulose > mixed-linked glucan

Genes assigned to this bin (5):
- LOC100501754 (CslF6-2)
- LOC103641257 (probable mixed-linked glucan synthase 6)
- LOC103633280 (probable mixed-linked glucan synthase 8)
- LOC103649256 (probable mixed-linked glucan synthase 3)
- LOC103633281 (putative mixed-linked glucan synthase 1)
